sporopollenin precursors biosynthesis

Organism: Setaria italica
Source: SetariaCyc table of 20230103 (computationally predicted pathway/genome database)

Identifier: PWY-6733
Synonyms: sporopollenin monomer biosynthesis
Pathway class: Metabolic Clusters; Plant Cell Structures
Evidence in the reference record: experimental
References: PMID 21193572

Summary (from the reference record of this pathway):
Sporopollenin is a complex polymer that constitutes the outer (exine) layer of spores and pollen wall. The sporopollenin polymer confers on the exine physical strength, chemical inertness and elasticity. The chemical composition of sporopollenin remains poorly characterized due to its extreme resistance to chemical and biological degradations. However limited data indicates the presence of aliphatic polyhydroxy compounds and phenolic hydroxyl groups [PMID 14713155]. Several genes and their encoded enzymes involved in sporopollenin biosynthesis have been identified in the recent years [PMID 21193572, 19700560, 21193570, 17496121, 19218397]. The genetic and biochemical data further suggest that sporopollenin components include hydroxylated fatty acids and their derived tetraketide α-pyrones. The sporopollenin components are presumably coupled with ester and ether linkages. Nonetheless, the exact chemical nature of the sporopollenin polymer and its components still remains to be elucidated. For example, although in vitro enzyme characterization supports the presence of tetraketide α-pyrones but their occurrence in Arabidopsis has not been reported. CYP704B1, CYP703A2, ACOS5, PKSA, PKSB, TKPR1 and TKPR2 are tightly co-expressed.

Steps:
1. lauroyl-CoA + H2O => H+ + laurate + coenzyme A (EC 3.1.2.2; RXN-9627)
   enzyme: palmitoyl-CoA hydrolase, encoded by Seita.2G127500, Seita.2G275400, Seita.8G252300, Seita.3G000900, Seita.7G195600, Seita.7G103400, Seita.5G008500, Seita.5G312400, Seita.5G404100
2. laurate + NADPH + dioxygen + H+ => 7-hydroxylaurate + NADP+ + H2O (EC 1.14.13.206; RXN-12186)
   enzyme: laurate 7-monooxygenase, encoded by Seita.6G074500
3. coenzyme A + 7-hydroxylaurate + ATP => 7-hydroxylauroyl-CoA + diphosphate + AMP (EC 6.2.1.3; RXN-12184)
   enzyme: long-chain-fatty-acid--CoA ligase, encoded by Seita.9G431600, Seita.9G431700
4. 7-hydroxylauroyl-CoA + 3 malonyl-CoA + 2 H+ => 2-(8-hydroxy-2-oxotridecyl)-6-oxopyran-4-olate + 3 CO2 + 4 coenzyme A (RXN-16407)
   enzyme: enzyme, encoded by Seita.2G112300
5. 2-(8-hydroxy-2-oxotridecyl)-6-oxopyran-4-olate + NADPH + H+ => 2-(2,8-dihydroxytridecyl)-6-oxopyran-4-olate + NADP+ (EC 1.1.1; RXN-16406)
   enzyme: enzyme, encoded by Seita.2G257600, Seita.6G209600, Seita.5G086600
6. 7-hydroxylauroyl-CoA + 2 NADPH + 2 H+ => dodecane-1,7-diol + coenzyme A + 2 NADP+ (EC 1.2.1.84; RXN-16408)
   no enzyme is linked to this step in the database
   follows step 3
7. stearoyl-CoA + H2O => H+ + stearate + coenzyme A (EC 3.1.2.2; RXN-9624)
   enzyme: palmitoyl-CoA hydrolase, encoded by Seita.2G127500, Seita.2G275400, Seita.8G252300, Seita.3G000900, Seita.7G195600, Seita.7G103400, Seita.5G008500, Seita.5G312400, Seita.5G404100
8. stearate + dioxygen + a reduced [NADPH-hemoprotein reductase] => 18-hydroxystearate + an oxidized [NADPH-hemoprotein reductase] + H2O (EC 1.14.14.80; RXN-16399)
   enzyme: long-chain fatty acid omega-monooxygenase, encoded by Seita.2G061500, Seita.8G033000, Seita.3G224200, Seita.7G323700, Seita.7G197000, Seita.1G265100, Seita.5G388600, Seita.5G351900, Seita.5G386300
9. 18-hydroxystearate + coenzyme A + ATP => 18-hydroxystearoyl-CoA + diphosphate + AMP (EC 6.2.1.3; RXN-16401)
   enzyme: long-chain-fatty-acid--CoA ligase, encoded by Seita.2G151800, Seita.8G153500, Seita.8G049100, Seita.8G028000, Seita.3G010200, Seita.3G051400, Seita.4G067400, Seita.7G289700, Seita.7G048000, Seita.7G322100, Seita.6G232700, Seita.5G272000, Seita.5G326700, Seita.5G248800
10. 18-hydroxystearoyl-CoA + 2 NADPH + 2 H+ => 1,18-octadecane-diol + coenzyme A + 2 NADP+ (EC 1.2.1.84; RXN-16405)
   enzyme: alcohol-forming fatty acyl-CoA reductase (NADPH), encoded by Seita.2G306700, Seita.2G242900, Seita.2G309400, Seita.2G306800, Seita.2G132800, Seita.6G243900, Seita.6G098600, Seita.6G103500, Seita.6G244100, Seita.6G244000, Seita.9G527200
11. oleoyl-CoA + H2O => H+ + oleate + coenzyme A (EC 3.1.2.2; RXN-9666)
   enzyme: palmitoyl-CoA hydrolase, encoded by Seita.2G127500, Seita.2G275400, Seita.8G252300, Seita.3G000900, Seita.7G195600, Seita.7G103400, Seita.5G008500, Seita.5G312400, Seita.5G404100
12. oleate + dioxygen + a reduced [NADPH-hemoprotein reductase] => 18-hydroxyoleate + an oxidized [NADPH-hemoprotein reductase] + H2O (EC 1.14.14.80; RXN-16400)
   enzyme: oleate 18-hydroxylase, encoded by Seita.9G526100
   enzyme: long-chain fatty acid omega-monooxygenase, encoded by Seita.2G061500, Seita.8G033000, Seita.3G224200, Seita.7G323700, Seita.7G197000, Seita.1G265100, Seita.5G388600, Seita.5G351900, Seita.5G386300
13. 18-hydroxyoleate + coenzyme A + ATP => 18-hydroxyoleoyl-CoA + diphosphate + AMP (EC 6.2.1.3; RXN-16402)
   enzyme: long-chain-fatty-acid--CoA ligase, encoded by Seita.2G151800, Seita.8G153500, Seita.8G049100, Seita.8G028000, Seita.3G010200, Seita.3G051400, Seita.4G067400, Seita.7G289700, Seita.7G048000, Seita.7G322100, Seita.6G232700, Seita.5G272000, Seita.5G326700, Seita.5G248800
14. 18-hydroxyoleoyl-CoA + 2 NADPH + 2 H+ => (9Z)-octadec-9-ene-1,18-diol + coenzyme A + 2 NADP+ (EC 1.2.1.84; RXN-16404)
   enzyme: alcohol-forming fatty acyl-CoA reductase (NADPH), encoded by Seita.2G306700, Seita.2G242900, Seita.2G309400, Seita.2G306800, Seita.2G132800, Seita.6G243900, Seita.6G098600, Seita.6G103500, Seita.6G244100, Seita.6G244000, Seita.9G527200
15. palmitoyl-CoA + H2O => H+ + palmitate + coenzyme A (EC 3.1.2.2; PALMITOYL-COA-HYDROLASE-RXN)
   enzyme: palmitoyl-CoA thioesterase, encoded by Seita.5G406000, Seita.2G275400, Seita.7G195600
   enzyme: palmitoyl-CoA hydrolase, encoded by Seita.2G127500, Seita.8G252300, Seita.3G000900, Seita.7G103400, Seita.5G008500, Seita.5G312400, Seita.5G404100
16. palmitate + dioxygen + a reduced [NADPH-hemoprotein reductase] => 16-hydroxypalmitate + an oxidized [NADPH-hemoprotein reductase] + H2O (EC 1.14.14.80; RXN-16398)
   enzyme: palmitate ω-hydroxylase, encoded by Seita.9G526100
   enzyme: long-chain fatty acid omega-monooxygenase, encoded by Seita.2G061500, Seita.8G033000, Seita.3G224200, Seita.7G323700, Seita.7G197000, Seita.1G265100, Seita.5G388600, Seita.5G351900, Seita.5G386300
17. 16-hydroxypalmitate + coenzyme A + ATP => 16-hydroxypalmitoyl-CoA + diphosphate + AMP (EC 6.2.1.3; RXN-16389)
   enzyme: long-chain-fatty-acid--CoA ligase, encoded by Seita.2G151800, Seita.8G153500, Seita.8G049100, Seita.8G028000, Seita.3G010200, Seita.3G051400, Seita.4G067400, Seita.7G289700, Seita.7G048000, Seita.7G322100, Seita.6G232700, Seita.5G272000, Seita.5G326700, Seita.5G248800
18. 16-hydroxypalmitoyl-CoA + 2 NADPH + 2 H+ => 1,16-hexadecane-diol + coenzyme A + 2 NADP+ (EC 1.2.1.84; RXN-16403)
   enzyme: alcohol-forming fatty acyl-CoA reductase (NADPH), encoded by Seita.2G306700, Seita.2G242900, Seita.2G309400, Seita.2G306800, Seita.2G132800, Seita.6G243900, Seita.6G098600, Seita.6G103500, Seita.6G244100, Seita.6G244000, Seita.9G527200

Genes (52): Seita.2G127500, Seita.2G275400, Seita.8G252300, Seita.3G000900, Seita.7G195600, Seita.7G103400, Seita.5G008500, Seita.5G312400, Seita.5G404100, Seita.6G074500, Seita.9G431600, Seita.9G431700, Seita.2G112300, Seita.2G257600, Seita.6G209600, Seita.5G086600, Seita.2G061500, Seita.8G033000, Seita.3G224200, Seita.7G323700, Seita.7G197000, Seita.1G265100, Seita.5G388600, Seita.5G351900, Seita.5G386300, Seita.2G151800, Seita.8G153500, Seita.8G049100, Seita.8G028000, Seita.3G010200, Seita.3G051400, Seita.4G067400, Seita.7G289700, Seita.7G048000, Seita.7G322100, Seita.6G232700, Seita.5G272000, Seita.5G326700, Seita.5G248800, Seita.2G306700, Seita.2G242900, Seita.2G309400, Seita.2G306800, Seita.2G132800, Seita.6G243900, Seita.6G098600, Seita.6G103500, Seita.6G244100, Seita.6G244000, Seita.9G527200, Seita.9G526100, Seita.5G406000
